UDP-alpha-D-glucuronate biosynthesis in Acinetobacter puyangensis

Class: Nucleotide-sugar biosynthesis. Proteins placed by automatic annotation (unreviewed entries).

Sub-pathway: UDP-alpha-D-glucuronate from UDP-alpha-D-glucose
Step 1 of 1: UDP-glucose 6-dehydrogenase (EC 1.1.1.22). Genes: SAMN05421731_101323 (A0A240E3E0), SAMN05421731_103147 (A0A240E869)
  UDP-alpha-D-glucose + 2 NAD(+) + H2O = UDP-alpha-D-glucuronate + 2 NADH + 3 H(+) [RHEA:23596]
